Glutathione metabolism in Huiozyma naganishii CBS 8797

Class: Sulfur metabolism. Proteins placed by automatic annotation (unreviewed entries).

Member: glutathione gamma-glutamate hydrolase (EC 3.4.19.13); gamma-glutamyltransferase (EC 2.3.2.2). Genes: KNAG0F03210 (KNAG_0F03210, J7RN78)
  glutathione + H2O = L-cysteinylglycine + L-glutamate [RHEA:28807]
  an S-substituted glutathione + H2O = an S-substituted L-cysteinylglycine + L-glutamate [RHEA:59468]
  an N-terminal (5-L-glutamyl)-[peptide] + an alpha-amino acid = 5-L-glutamyl amino acid + an N-terminal L-alpha-aminoacyl-[peptide] [RHEA:23904]
